Gut microbiome atlas model msp_0024: Ascorbate and aldarate metabolism
Organism: Hungatella effluvii (metagenomic species pangenome msp_0024)
9 reactions.
The model file names no subsystems; reactions are grouped by the subsystem or pathway that their identifiers have in BiGG, VMH, KEGG or MetaCyc, so a group may be only a fragment of its pathway.

- 5-Dehydro-4-deoxy-D-glucarate <=> Pyruvate + Tartronate semialdehyde in the cytosol. 5-Dehydro-4-deoxy-D-glucarate tartronate-semialdehyde-lyase (EC 4.1.2.20), no gene assigned.
- Pyruvate + Tartronate semialdehyde <=> 2-Dehydro-3-deoxy-D-glucarate in the cytosol. rxn02346 (EC 4.1.2.20), no gene assigned.
- H2O + L-Gulonolactone => H+ + Gulonate in the cytosol. L-Gulono-1,4-lactone lactonohydrolase (EC 3.1.1.17, 3.1.1.25), no gene assigned.
- 2 H2O + NAD + Glucurone => NADH + 3 H+ + D-Glucarate in the cytosol. D-Glucuronolactone:NAD+ oxidoreductase (EC 1.2.1.3), no gene assigned.
- H2O + Dehydroascorbate => H+ + 2,3-Dioxo-L-gulonate in the cytosol. L-Dehydroascorbate lactonohydrolase (EC 3.1.1.17), no gene assigned.
- L-Ascorbate + H+ + Protein N-pros-phosphohistidine => Protein histidine + L-Ascorbate 6-phosphate in the cytosol. rxn07486 (EC 2.7.1.69), no gene assigned.
- H2O + L-Ascorbate 6-phosphate => 3-keto-L-gulonate-6-phosphate in the cytosol. L-ascorbate 6-phosphate lactonase (EC 3.1.1.-), no gene assigned.
- H2O + L-Galactose 1-phosphate => Phosphate + H+ + L-Galactose in the cytosol. rxn07489 (EC 3.1.3.-), no gene assigned.
- NAD + L-Galactose <=> NADH + H+ + L-Galactono-1,4-lactone in the cytosol. rxn07490 (EC 1.1.1.122), no gene assigned.